Organism: Rattus norvegicus (translated from human by orthology)

Regulation collected from pathway and interaction resources:
1. A0A0G2JSI8 regulates transcription of [this gene product] [HTRIdb; PMID 20610535]

Target: A6HRI9
Identifier: A6HRI9